Worm-GEM: Nucleotide metabolism
Organism: Caenorhabditis elegans
109 reactions and 93 genes.

1. ADPribose Diphosphatase, Mitochondrial, EC 3.6.1.13
   ADP-ribose + H2O → AMP + 2 H+ + ribose-5-phosphate  (mitochondria)
   Genes: ndx-6
   Evidence: PMID 12427752, 12948489, 15347676

2. deoxyuridine triphosphatase (dUDP), EC 3.6.1.23
   dUDP + H2O → dUMP + H+ + Pi  (cytosol)
   Genes: dut-1

3. ATP:dUMP phosphotransferase, EC 2.7.4.9
   ADP + dUDP ⇌ ATP + dUMP  (cytosol)

4. ATP diphosphohydrolase (diphosphate-forming), EC 3.6.1.9
   ATP + H2O → AMP + H+ + PPi  (mitochondria)

5. ATP:thymidine 5'-phosphotransferase, EC 2.7.1.21
   ATP + thymidine → ADP + dTMP + H+  (cytosol)
   Genes: thk-1
   Evidence: PMID 1063125, 14519855, 3457791

6. ATP:adenosine 5'-phosphotransferase, EC 2.7.1.20
   adenosine + ATP → ADP + AMP + H+  (mitochondria)
   Genes: adk-1

7. GTP phosphohydrolase, EC 3.6.5.1, 3.6.5.2, 3.6.5.3, 3.6.5.4, 3.6.5.5, 3.6.5.6
   GTP + H2O → GDP + H+ + Pi  (extracellular)
   Genes: dyn-1 or drp-1 or K10C3.5 or eef-1A.1 or eef-1A.2 or Y119D3B.14 or eef-2 or gfm-1 or apy-1 or uda-1 or mig-23 or ntp-1
   Evidence: PMID 15652174, 16752921, 17095758

8. ATP:cytidine 5'-phosphotransferase, EC 2.7.1.48
   ATP + cytidine → ADP + CMP + H+  (cytosol)
   Genes: B0001.4 or F19B6.1
   Evidence: PMID 132087, 64250

9. ATP:sulfate adenylyltransferase, EC 2.7.7.4
   ATP + H+ + sulfate → adenylyl sulfate + PPi  (cytosol)
   Genes: pps-1
   Evidence: PMID 10679223

10. ATP:adenylylsulfate 3'-phosphotransferase, EC 2.7.1.25
   adenylyl sulfate + ATP → ADP + H+ + PAPS  (cytosol)
   Genes: pps-1
   Evidence: PMID 10679223, 11931637

11. IDP phosphohydrolase, EC 3.6.1.5, 3.6.1.6
   H2O + IDP → H+ + IMP + Pi  (extracellular)
   Genes: apy-1 or uda-1 or mig-23 or ntp-1
   Evidence: PMID 15652174, 16752921, 17095758

12. 5,6-dihydrouracil:NAD+ oxidoreductase, EC 1.3.1.1
   5,6-Dihydrouracil + NAD+ ⇌ H+ + NADH + uracil  (cytosol)
   Evidence: PMID 1260500

13. deoxyuridine:orthophosphate 2-deoxy-D-ribosyltransferase, EC 2.4.2.3
   2-deoxy-D-ribose-1-phosphate + uracil ⇌ deoxyuridine + Pi  (cytosol)
   Genes: upp-1
   Evidence: PMID 14038100, 14156740, 6198074, 7838140

14. ATP:deoxyuridine 5'-phosphotransferase, EC 2.7.1.21
   ATP + deoxyuridine → ADP + dUMP + H+  (cytosol)
   Genes: thk-1
   Evidence: PMID 1063125, 16630572, 3457791

15. ATP:deoxyadenosine 5'-phosphotransferase, EC 2.7.1.76
   ATP + deoxyadenosine → ADP + dAMP + H+  (cytosol)
   Evidence: PMID 11812127, 202960

16. adenylate kinase (dADP), EC 2.7.4.3
   2 dADP ⇌ dAMP + dATP  (cytosol)
   Genes: F13E6.2

17. cytidine/uridine monophosphate kinase (dADP), EC 2.7.4.14
   dADP + UDP ⇌ dATP + UMP  (cytosol)
   Genes: C29F7.3 or F40F8.1

18. cytidine/uridine monophosphate kinase (dADP), EC 2.7.4.14
   dADP + dCDP ⇌ dATP + dCMP  (cytosol)
   Genes: C29F7.3 or F40F8.1

19. cytidine/uridine monophosphate kinase (CDP), EC 2.7.4.14
   CDP + dADP ⇌ CMP + dATP  (cytosol)
   Genes: C29F7.3 or F40F8.1

20. dCMP aminohydrolase, EC 3.5.4.12
   dCMP + H2O → dUMP + NH3  (cytosol)
   Genes: ZK643.2
   Evidence: PMID 8448179

21. UMP/CMP kinase (dCDP), EC 2.7.4.14
   dCDP + dGDP ⇌ dCMP + dGTP  (cytosol)

22. cytidine/uridine monophosphate kinase (dCDP), EC 2.7.4.14
   2 dCDP ⇌ dCMP + dCTP  (cytosol)
   Genes: C29F7.3 or F40F8.1

23. cytidine/uridine monophosphate kinase (dCDP), EC 2.7.4.14
   dCDP + UDP ⇌ dCMP + UTP  (cytosol)
   Genes: C29F7.3 or F40F8.1

24. adenylate kinase (dCDP), EC 2.7.4.3
   dCDP + GDP ⇌ dCMP + GTP  (cytosol)
   Genes: F13E6.2

25. cytidine/uridine monophosphate kinase (CDP), EC 2.7.4.14
   CDP + dCDP ⇌ CTP + dCMP  (cytosol)
   Genes: C29F7.3 or F40F8.1

26. cytidine/uridine monophosphate kinase (CDP), EC 2.7.4.14
   CDP + UDP ⇌ CTP + UMP  (cytosol)
   Genes: C29F7.3 or F40F8.1

27. cytidine/uridine monophosphate kinase (CDP), EC 2.7.4.14
   2 CDP ⇌ CMP + CTP  (cytosol)
   Genes: C29F7.3 or F40F8.1

28. cytidine/uridine monophosphate kinase (UDP), EC 2.7.4.14
   2 UDP ⇌ UMP + UTP  (cytosol)
   Genes: C29F7.3 or F40F8.1

29. cytidine/uridine monophosphate kinase (GDP), EC 2.7.4.14
   GDP + UDP ⇌ GTP + UMP  (cytosol)
   Genes: C29F7.3 or F40F8.1

30. cytidine/uridine monophosphate kinase (dCDP), EC 2.7.4.14
   dCDP + UDP ⇌ dCTP + UMP  (cytosol)
   Genes: C29F7.3 or F40F8.1

31. cytidine/uridine monophosphate kinase (CDP), EC 2.7.4.14
   CDP + dCDP ⇌ CMP + dCTP  (cytosol)
   Genes: C29F7.3 or F40F8.1

32. cytidine/uridine monophosphate kinase (dGDP), EC 2.7.4.14
   dGDP + UDP ⇌ dGTP + UMP  (cytosol)
   Genes: C29F7.3 or F40F8.1

33. cytidine/uridine monophosphate kinase (CDP), EC 2.7.4.14
   CDP + dGDP ⇌ CMP + dGTP  (cytosol)
   Genes: C29F7.3 or F40F8.1

34. cytidine/uridine monophosphate kinase (CDP), EC 2.7.4.14
   CDP + UDP ⇌ CMP + UTP  (cytosol)
   Genes: C29F7.3 or F40F8.1

35. ATP:dUMP phosphotransferase, EC 2.7.4.4, 2.7.4.9
   ATP + dUMP → ADP + dUDP  (mitochondria)
   Evidence: PMID 13363863

36. 10-formyltetrahydrofolate:5'-phosphoribosylglycinamide formyltransferase, EC 2.1.2.2
   10-formyl-THF + GAR → H+ + N-formyl-GAR + THF  (cytosol)
   Genes: F38B6.4
   Evidence: PMID 11381136, 4084560, 9265631

37. Guanosine aminohydrolase, EC 3.5.4.15
   guanosine + H2O → NH3 + xanthosine  (cytosol)
   Evidence: PMID 10348987, 14725335

38. polyribonucleotide nucleotidyltransferase (RNA), EC 2.7.7.8
   Pi + RNA → 0.18 ADP + 0.3 CDP + 0.34 GDP + 0.18 UDP  (cytosol)
   Genes: Y47G6A.9 and (pap-1 or gld-2 or pap-2 or pap-3) and cid-1 and rpb-11 and rpc-2 and rpb-2 and W06E11.1 and rpoa-12 and rpoa-1 and rpb-5 and rpom-1 and rpb-6 and rpc-25 and rpb-3 and rpb-9 and usip-1 and rpoa-2 and W09C3.4 and rpoa-49 and rpb-4 and rpb-12 and rpc-1 and rpc-11 and rpb-8 and rpb-7 and rpac-40 and rpb-10 and ama-1 and let-611 and rpac-19

39. cytidine/uridine monophosphate kinase (CDP), EC 2.7.4.14
   CDP + GDP ⇌ CMP + GTP  (cytosol)
   Genes: C29F7.3 or F40F8.1

40. ATP:CMP phosphotransferase, EC 2.7.4.14, 2.7.4.25
   ADP + CDP ⇌ ATP + CMP  (cytosol)
   Genes: C29F7.3 or F40F8.1
   Evidence: PMID 10462544, 11912132, 132087, 7581800, 8867780

41. exodeoxyribonuclease III (RNA), EC 3.1.11.2
   H2O + RNA → 0.18 AMP + 0.3 CMP + 0.34 GMP + H+ + 0.18 UMP  (cytosol)
   Genes: (mrt-2 and hpr-9) or W02F12.4

42. adenosine 5'-monophosphate phosphohydrolase, EC 3.1.3.5
   AMP + H2O → adenosine + Pi  (lysosome)
   Genes: ntfc-1 or Y10G11A.1

43. uridine 5'-monophosphate phosphohydrolase, EC 3.1.3.5
   H2O + UMP → Pi + uridine  (lysosome)
   Genes: ntfc-1 or F25B5.3 or Y10G11A.1

44. uridine 5'-monophosphate phosphohydrolase, EC 3.1.3.5
   H2O + UMP → Pi + uridine  (mitochondria)
   Genes: ntfc-1 or F25B5.3 or Y10G11A.1

45. cytidine-5'-monophosphate phosphohydrolase, EC 3.1.3.5
   CMP + H2O → cytidine + Pi  (lysosome)
   Genes: ntfc-1 or F25B5.3 or Y10G11A.1

46. guanosine 5'-monophosphate phosphohydrolase, EC 3.1.3.5
   GMP + H2O → guanosine + Pi  (lysosome)
   Genes: ntfc-1 or F25B5.3 or Y10G11A.1

47. adenylate kinase (ADP), EC 2.7.4.3
   ADP + GDP ⇌ AMP + GTP  (cytosol)
   Genes: F13E6.2

48. adenylate kinase (ADP), EC 2.7.4.10
   ADP + GDP ⇌ AMP + GTP  (mitochondria)
   Genes: ZK673.2

49. cytidine/uridine monophosphate kinase (UDP), EC 2.7.4.14
   2 UDP ⇌ UMP + UTP  (nucleus)
   Genes: C29F7.3 or F40F8.1

50. cytidine/uridine monophosphate kinase (CDP), EC 2.7.4.14
   CDP + UDP ⇌ CTP + UMP  (nucleus)
   Genes: C29F7.3 or F40F8.1

51. nucleoside-triphosphate:RNA nucleotidyltransferase (DNA-directed), EC 2.7.7.6, 2.7.7.19, 2.7.7.52
   0.18 ATP + 0.3 CTP + 0.34 GTP + 0.18 UTP → PPi + RNA  (nucleus)
   Genes: Y47G6A.9 and (pap-1 or gld-2 or pap-2 or pap-3) and cid-1 and rpb-11 and rpc-2 and rpb-2 and W06E11.1 and rpoa-12 and rpoa-1 and rpb-5 and rpom-1 and rpb-6 and rpc-25 and rpb-3 and rpb-9 and usip-1 and rpoa-2 and W09C3.4 and rpoa-49 and rpb-4 and rpb-12 and rpc-1 and rpc-11 and rpb-8 and rpb-7 and rpac-40 and rpb-10 and ama-1 and let-611 and rpac-19

52. ATP:CDP phosphotransferase, EC 2.7.4.6
   ADP + CTP ⇌ ATP + CDP  (nucleus)
   Genes: ndk-1

53. cytidine/uridine monophosphate kinase (CDP), EC 2.7.4.14
   CDP + dGDP ⇌ CMP + dGTP  (nucleus)
   Genes: C29F7.3 or F40F8.1

54. Deoxynucleoside triphosphate:DNA deoxynucleotidyltransferase, EC 2.7.7.7
   0.3 dATP + 0.2 dCTP + 0.2 dGTP + 0.3 dTTP → DNA + PPi  (nucleus)
   Genes: (pole-4 and pole-3) or (pold-1 and pold-2) or (div-1 and pola-1) or (div-1 and pold-1 and pole-2 and pola-1 and pold-2 and pole-4 and pole-3 and pole-1) or rev-3 or polq-1 or F44B9.8 or gld-4 or polk-1 or polg-1 or polh-1

55. exodeoxyribonuclease III (DNA), EC 3.1.11.2
   DNA + H2O → 0.3 dAMP + 0.2 dCMP + 0.2 dGMP + 0.3 dTMP + H+  (nucleus)
   Genes: (mrt-2 and hpr-9) or W02F12.4

56. cytidine/uridine monophosphate kinase (dCDP), EC 2.7.4.14
   dCDP + dGDP ⇌ dCMP + dGTP  (nucleus)
   Genes: C29F7.3 or F40F8.1

57. cytidine/uridine monophosphate kinase (dCDP), EC 2.7.4.14
   2 dCDP ⇌ dCMP + dCTP  (nucleus)
   Genes: C29F7.3 or F40F8.1

58. cytidine/uridine monophosphate kinase (dADP), EC 2.7.4.14
   dADP + dCDP ⇌ dATP + dCMP  (nucleus)
   Genes: C29F7.3 or F40F8.1

59. cytidine/uridine monophosphate kinase (dADP), EC 2.7.4.14
   dADP + UDP ⇌ dATP + UMP  (nucleus)
   Genes: C29F7.3 or F40F8.1

60. ATP:dADP phosphotransferase, EC 2.7.4.6
   ADP + dATP ⇌ ATP + dADP  (nucleus)
   Genes: ndk-1

61. cytidine/uridine monophosphate kinase (CDP), EC 2.7.4.14
   CDP + dADP ⇌ CMP + dATP  (nucleus)
   Genes: C29F7.3 or F40F8.1

62. cytidine/uridine monophosphate kinase (GDP), EC 2.7.4.14
   GDP + UDP ⇌ GTP + UMP  (nucleus)
   Genes: C29F7.3 or F40F8.1

63. cytidine/uridine monophosphate kinase (dCDP), EC 2.7.4.14
   dCDP + UDP ⇌ dCTP + UMP  (nucleus)
   Genes: C29F7.3 or F40F8.1

64. ATP:dCDP phosphotransferase, EC 2.7.4.6
   ADP + dCTP ⇌ ATP + dCDP  (nucleus)
   Genes: ndk-1

65. cytidine/uridine monophosphate kinase (dCDP), EC 2.7.4.14
   dCDP + UDP ⇌ dCMP + UTP  (nucleus)
   Genes: C29F7.3 or F40F8.1

66. ATP:dCMP phosphotransferase, EC 2.7.4.14
   ADP + dCDP ⇌ ATP + dCMP  (nucleus)
   Genes: C29F7.3 or F40F8.1

67. cytidine/uridine monophosphate kinase (CDP), EC 2.7.4.14
   CDP + dCDP ⇌ CTP + dCMP  (nucleus)
   Genes: C29F7.3 or F40F8.1

68. cytidine/uridine monophosphate kinase (CDP), EC 2.7.4.14
   2 CDP ⇌ CMP + CTP  (nucleus)
   Genes: C29F7.3 or F40F8.1

69. cytidine/uridine monophosphate kinase (dCDP), EC 2.7.4.14
   dCDP + GDP ⇌ dCMP + GTP  (nucleus)
   Genes: C29F7.3 or F40F8.1

70. ATP:UDP phosphotransferase, EC 2.7.4.6
   ADP + UTP ⇌ ATP + UDP  (nucleus)
   Genes: ndk-1

71. cytidine/uridine monophosphate kinase (CDP), EC 2.7.4.14
   CDP + UDP ⇌ CMP + UTP  (nucleus)
   Genes: C29F7.3 or F40F8.1

72. cytidine/uridine monophosphate kinase (CDP), EC 2.7.4.14
   CDP + dCDP ⇌ CMP + dCTP  (nucleus)
   Genes: C29F7.3 or F40F8.1

73. cytidine/uridine monophosphate kinase (dGDP), EC 2.7.4.14
   dGDP + UDP ⇌ dGTP + UMP  (nucleus)
   Genes: C29F7.3 or F40F8.1

74. ATP:dGDP phosphotransferase, EC 2.7.4.6
   ADP + dGTP ⇌ ATP + dGDP  (nucleus)
   Genes: ndk-1

75. ATP:UMP phosphotransferase, EC 2.7.4.14
   ADP + UDP ⇌ ATP + UMP  (nucleus)
   Genes: C29F7.3 or F40F8.1

76. ATP:CMP phosphotransferase, EC 2.7.4.14
   ADP + CDP ⇌ ATP + CMP  (nucleus)
   Genes: C29F7.3 or F40F8.1

77. cytidine/uridine monophosphate kinase (CDP), EC 2.7.4.14
   CDP + GDP ⇌ CMP + GTP  (nucleus)
   Genes: C29F7.3 or F40F8.1

78. ATP:dIDP phosphotransferase, EC 2.7.4.6
   ADP + dITP ⇌ ATP + dIDP  (cytosol)
   Genes: ndk-1

79. inosine triphosphatase (dITP), EC 3.6.1.9
   dITP + H2O → dIMP + H+ + PPi  (cytosol)
   Genes: hap-1

80. ATP:dIDP phosphotransferase, EC 2.7.4.6
   ADP + dITP ⇌ ATP + dIDP  (nucleus)
   Genes: ndk-1

81. ATP:GDP phosphotransferase, EC 2.7.4.6
   ADP + GTP ⇌ ATP + GDP  (nucleus)
   Genes: ndk-1

82. ATP:UDP phosphotransferase, EC 2.7.4.6
   ADP + UTP ⇌ ATP + UDP  (mitochondria)
   Genes: ndk-1

83. ATP:dTDP phosphotransferase, EC 2.7.4.6
   ADP + dTTP ⇌ ATP + dTDP  (mitochondria)
   Genes: ndk-1

84. ATP:dTDP phosphotransferase, EC 2.7.4.6
   ADP + dTTP ⇌ ATP + dTDP  (nucleus)
   Genes: ndk-1

85. ATP:dUDP phosphotransferase, EC 2.7.4.6
   ADP + dUTP ⇌ ATP + dUDP  (nucleus)
   Genes: ndk-1

86. ATP:dCDP phosphotransferase, EC 2.7.4.6
   ADP + dCTP ⇌ ATP + dCDP  (mitochondria)
   Genes: ndk-1

87. ATP:IDP phosphotransferase, EC 2.7.4.6
   ADP + ITP ⇌ ATP + IDP  (nucleus)
   Genes: ndk-1

88. ATP:dIDP phosphotransferase, EC 2.7.4.6
   ADP + dITP ⇌ ATP + dIDP  (mitochondria)
   Genes: ndk-1

89. ATP:IDP phosphotransferase, EC 2.7.4.6
   ADP + ITP ⇌ ATP + IDP  (mitochondria)
   Genes: ndk-1

90. Guanosine 3',5'-cyclic phosphate 5'-nucleotidohydrolase, EC 3.1.4.35
   cGMP + H2O → GMP + H+  (nucleus)
   Genes: pde-4 or pde-5 or pde-1 or pde-3 or pde-2

91. Guanosine 3',5'-cyclic phosphate 5'-nucleotidohydrolase, EC 3.1.4.17
   cGMP + H2O → GMP + H+  (Golgi apparatus)
   Genes: pde-6 or pde-4 or pde-5 or pde-1 or pde-3 or pde-2

92. adenosine 3',5'-phosphate 5'-nucleotidohydrolase, EC 3.1.4.17
   cAMP + H2O → AMP + H+  (Golgi apparatus)
   Genes: pde-4 or pde-6 or pde-5 or pde-1 or pde-3 or pde-2

93. ADP-glucose glucose-1-phosphohydrolase, EC 3.6.1.13
   ADP-glucose + H2O → AMP + glucose-1-phosphate + 2 H+  (cytosol)
   Genes: ndx-2

94. ADPmannose sugarphosphohydrolase, EC 3.6.1.13
   ADP-mannose + H2O → AMP + 2 H+ + mannose-1-phosphate  (cytosol)
   Genes: ndx-2

95. ATP:cytidine 5'-phosphotransferase, EC 2.7.1.48
   ATP + cytidine → ADP + CMP + H+  (mitochondria)
   Genes: B0001.4 or F19B6.1

96. deoxyadenosine aminohydrolase, EC 3.5.4.4
   deoxyadenosine + H2O → deoxyinosine + NH3  (extracellular)
   Genes: adah-1

97. ATP diphosphohydrolase (phosphate-forming), EC 3.6.1.5, 3.6.1.6, 3.6.1.42
   ATP + 2 H2O → AMP + 2 H+ + 2 Pi  (extracellular)
   Genes: uda-1 or mig-23 or ntp-1

98. dADP to dATP conversion
   dADP + dGDP ⇌ dATP + dGMP  (mitochondria)

99. NADPH:oxidized-thioredoxin oxidoreductase, EC 1.8.1.9
   H+ + NADPH + oxidized thioredoxin → NADP+ + thioredoxin  (mitochondria)
   Genes: trxr-2
   Evidence: PMID 5553404, 5671058

100. dUTP nucleotidohydrolase, EC 3.6.1.23
   dUTP + H2O → dUMP + H+ + PPi  (nucleus)
   Genes: dut-1

101. ATP:inosine 5'-phosphotransferase
   ATP + inosine → ADP + H+ + IMP  (mitochondria)

102. UDP phosphohydrolase, EC 3.6.1.6
   H2O + UDP → H+ + Pi + UMP  (Golgi apparatus)
   Genes: apy-1 or mig-23 or ntp-1 or uda-1

103. adenosine:phosphate alpha-D-ribosyltransferase, EC 2.4.2.1
   adenosine + Pi ⇌ adenine + ribose-1-phosphate  (cytosol)
   Genes: pnp-1

104. uridine 5'-monophosphate phosphohydrolase, EC 3.1.3.5
   H2O + UMP → Pi + uridine  (extracellular)
   Genes: F25B5.3

105. XTP pyrophosphohydrolase, EC 3.6.1.9
   H2O + XTP → H+ + PPi + xanthosine-5-phosphate  (cytosol)
   Genes: hap-1

106. Inosine 5'-triphosphate pyrophosphohydrolase, EC 3.6.1.9
   H2O + ITP → H+ + IMP + PPi  (cytosol)
   Genes: hap-1

107. 2'-deoxycytidine 5'-monophosphate phosphohydrolase, EC 3.1.3.2
   dCMP + H2O → deoxycytidine + Pi  (lysosome)
   Genes: pho-5

108. 2'-deoxyadenosine 5'-monophosphate phosphohydrolase, EC 3.1.3.2
   dAMP + H2O → deoxyadenosine + Pi  (lysosome)
   Genes: pho-5

109. 2'-deoxyguanosine 5'-monophosphate phosphohydrolase, EC 3.1.3.2
   dGMP + H2O → deoxyguanosine + Pi  (lysosome)
   Genes: pho-5